Target: Slc22a6
Organism: Mus musculus (translated from human by orthology)
Evidence: text mining, prediction, high-throughput screens or automatic expansion of pathway diagrams; not curated as such by hand
Identifier: Q8VC69
Protein name: Solute carrier family 22 member 6

Text-mined or predicted regulation:
- Bcl6 (B-cell lymphoma 6 protein homolog) induces transcription of Slc22a6 [ExTRI; PMID 22530049]
- Irf1 (Interferon regulatory factor 1) induces transcription of Slc22a6 [ExTRI; PMID 11359801]
- Transcription factors without a cited paper, each regulates transcription of Slc22a6: Ctcf, Egr1, Fos, Gata2, Prdm14, Stat1 [PAZAR, DoRothEA confidence D]; Pax1, Wt1 [RegNetwork, TRED, DoRothEA confidence D]